Organism: Citrus clementina
Source: MapMan bin assignment (PLAZA 5.0)

Genes assigned to this bin (2):
- LOC18055011 (carotenoid cleavage dioxygenase 8 homolog B, chloroplastic)
- LOC18055012 (carotenoid cleavage dioxygenase 8 homolog B, chloroplastic)

MapMan bin: Phytohormone action > strigolactone > biosynthesis > carotenoid cleavage dioxygenase (CCD8)
Identifier: 11.9.1.3
Parent bin: Phytohormone action > strigolactone > biosynthesis
